Pathway: Methane metabolism - Jeotgalibaca arthritidis
KEGG pathway jar00680
Organism: Jeotgalibaca arthritidis (Prokaryotes > Bacteria > Bacilli > Jeotgalibaca)
Projected from a reference pathway through KEGG orthologs, so not all of it need apply to this organism.
Class: Metabolism > Energy metabolism

[Serine biosynthesis, glycerate-3P => serine (module M00020, partly present)]
1. 3-Phospho-D-glycerate => 3-Phosphonooxypyruvate. 3-Phospho-D-glycerate + NAD+ <=> 3-Phosphonooxypyruvate + NADH + H+ (R01513, EC 1.1.1.95). Catalysed by D-3-phosphoglycerate dehydrogenase / 2-oxoglutarate reductase: G7057_00405.
2. 3-Phosphonooxypyruvate => O-Phospho-L-serine. O-Phospho-L-serine + 2-Oxoglutarate <=> 3-Phosphonooxypyruvate + L-Glutamate (R04173, EC 2.6.1.52). Catalysed by phosphoserine aminotransferase: serC (G7057_00410).
3. O-Phospho-L-serine => L-Serine. Reaction R00582. No gene is listed for this step.

[Further reactions]
* Glycine => L-Serine. 5,10-Methylenetetrahydrofolate + Glycine + H2O <=> Tetrahydrofolate + L-Serine (R00945, EC 2.1.2.1). Catalysed by glycine hydroxymethyltransferase: G7057_00550.
* 2-Phospho-D-glycerate <=> Phosphoenolpyruvate. 2-Phospho-D-glycerate <=> Phosphoenolpyruvate + H2O (R00658, EC 4.2.1.11). Catalysed by enolase 1/2/3: eno (G7057_00415).
* Acetate <=> Acetyl phosphate. ATP + Acetate <=> ADP + Acetyl phosphate (R00315, EC 2.7.2.1). Catalysed by acetate kinase: G7057_09530.
* Acetyl phosphate <=> Acetyl-CoA. Acetyl-CoA + Orthophosphate <=> CoA + Acetyl phosphate (R00230, EC 2.3.1.8). Catalysed by phosphate acetyltransferase: pta (G7057_01525).
* D-Fructose 1,6-bisphosphate => D-Fructose 6-phosphate. D-Fructose 1,6-bisphosphate + H2O <=> D-Fructose 6-phosphate + Orthophosphate (R00762, EC 3.1.3.11). Catalysed by fructose-1,6-bisphosphatase III: G7057_00375.
* D-Fructose 6-phosphate => D-Fructose 1,6-bisphosphate. ATP + D-Fructose 6-phosphate <=> ADP + D-Fructose 1,6-bisphosphate (R00756, EC 2.7.1.11). Catalysed by 6-phosphofructokinase 1: pfkA (G7057_10355).
* L-Serine => 5,10-Methylenetetrahydromethanopterin. L-Serine + 5,6,7,8-Tetrahydromethanopterin <=> 5,10-Methylenetetrahydromethanopterin + Glycine + H2O (R09099, EC 2.1.2.1). Catalysed by glycine hydroxymethyltransferase: G7057_00550.
* 2-Phospho-D-glycerate <=> 3-Phospho-D-glycerate (R01518, EC 5.4.2.12). Catalysed by 2,3-bisphosphoglycerate-independent phosphoglycerate mutase: G7057_00420.
